FAD biosynthesis in Actinomadura montaniterrae

Class: Cofactor biosynthesis. Proteins placed by automatic annotation (unreviewed entries).

Sub-pathway: FAD from FMN
Step 1 of 1: FAD synthase (EC 2.7.7.2); riboflavin kinase (EC 2.7.1.26). Genes: F9B16_41850 (A0A6L3VJS1)
  FMN + ATP + H(+) = FAD + diphosphate [RHEA:17237]
  riboflavin + ATP = FMN + ADP + H(+) [RHEA:14357]
